Alloclostridium_intestinigallinarum_corn_gapFilled_adapted (ParkinsonLab/Chicken_microbiome): N-acetylneuraminate and N-acetylmannosamine degradation I
Organism: Candidatus Alloclostridium intestinigallinarum
5 reactions and 2 genes.

1. N-Acetylneuraminate pyruvate-lyase (N-acetyl-D-mannosamine-forming), EC 4.1.3.3
   Neu5Ac <=> Pyruvate + N-Acetyl-D-mannosamine  (cytosol)
   Genes: k141_811_960_1823
   KEGG R01811; MetaNetX MNXR95296

2. N-Acetylneuraminate pyruvate-lyase (N-acetyl-D-mannosamine-forming), EC 4.1.3.3
   5-acetamido-3,5-dideoxy-D-glycero-alpha-D-galacto-non-2-ulopyranosonate <=> Pyruvate + N-Acetyl-D-mannosamine  (cytosol)
   Genes: k141_811_960_1823

3. N-Acetylneuraminate pyruvate-lyase (N-acetyl-D-mannosamine-forming), EC 4.1.3.3
   5-acetamido-3,5-dideoxy-D-glycero-beta-D-galacto-non-2-ulopyranosonate <=> Pyruvate + N-Acetyl-D-mannosamine  (cytosol)
   Genes: k141_811_960_1823

4. N-Acetyl-D-glucosamine 6-phosphate 2-epimerase, EC 5.1.3.9
   N-Acetyl-D-glucosamine 6-phosphate <=> N-Acetylmannosamine 6-phosphate  (cytosol)
   Genes: k141_557_710_54
   KEGG R02087; MetaNetX MNXR95804

5. N-Acyl-D-glucosamine 6-phosphate 2-epimerase, EC 5.1.3.9
   N-Acyl-D-mannosamine 6-phosphate <=> N-Acyl-D-glucosamine 6-phosphate  (cytosol)
   Genes: k141_557_710_54
   KEGG R02770; MetaNetX MNXR107716